Organism: Chromobacterium alticapitis. Proteins placed by automatic annotation (unreviewed entries).

Sub-pathway: UDP-N-acetyl-alpha-D-glucosamine from N-acetyl-alpha-D-glucosamine 1-phosphate
Step 1 of 1: UDP-N-acetylglucosamine diphosphorylase (EC 2.7.7.23); glucosamine-1-phosphate N-acetyltransferase (EC 2.3.1.157). Genes: glmU (C2I19_00695, A0A2S5DLI4)
  N-acetyl-alpha-D-glucosamine 1-phosphate + UTP + H(+) = UDP-N-acetyl-alpha-D-glucosamine + diphosphate [RHEA:13509]
  alpha-D-glucosamine 1-phosphate + acetyl-CoA = N-acetyl-alpha-D-glucosamine 1-phosphate + CoA + H(+) [RHEA:13725]

Pathway: UDP-N-acetyl-alpha-D-glucosamine biosynthesis (nucleotide-sugar biosynthesis) in Chromobacterium alticapitis.
